glycolysis V (Pyrococcus) in Globisporangium ultimum
Subsystem of 16bestgem Pythium ultimum, a genome-scale metabolic model of Globisporangium ultimum. It holds 7 reactions and 36 genes.

- 2-phospho-D-glycerate <-> phosphoenolpyruvate + H2O in the cytosol. 2-Phospho-D-glycerate hydro-lyase, encoded by (PYU1_T009438) or (PYU1_T007070) or (PYU1_T014663) or (PYU1_T009195).
- H+ + phosphoenolpyruvate + ADP -> pyruvate + ATP in the cytosol. ATP:pyruvate O2-phosphotransferase, encoded by (PYU1_T001224 and PYU1_T004393) or (PYU1_T000533) or (PYU1_T012732) or (PYU1_T001224) or (PYU1_T004393) or (PYU1_T000468).
- 2-phospho-D-glycerate <-> 3-phospho-D-glycerate in the cytosol. 2-Phospho-D-glycerate 2,3-phosphomutase, encoded by (PYU1_T000531) or (PYU1_T005981) or (PYU1_T004615) or (PYU1_T008589 and PYU1_T008590 and PYU1_T008588 and PYU1_T001051) or (PYU1_T007593) or (PYU1_T012125) or (PYU1_T003315).
- β-D-fructofuranose 1,6-bisphosphate <-> D-glyceraldehyde 3-phosphate + glycerone phosphate in the cytosol. 1,6-Diphosphofructose aldolase, encoded by (PYU1_T011149) or (PYU1_T000572) or (PYU1_T008528) or (PYU1_T007020 and PYU1_T001826 and PYU1_T001726) or (PYU1_T006743) or (PYU1_T007020) or (PYU1_T004160).
- D-glyceraldehyde 3-phosphate <-> glycerone phosphate in the cytosol. D-Glyceraldehyde-3-phosphate ketol-isomerase, encoded by (PYU1_T000855 and PYU1_T000914) or (PYU1_T009434) or (PYU1_T012590).
- α-D-glucose 6-phosphate <-> β-D-fructofuranose 6-phosphate in the cytosol. beta-D-Glucose 6-phosphate ketol-isomerase, encoded by (PYU1_T005904) or (PYU1_T002703) or (PYU1_T011618).
- D-glucopyranose + ADP -> D-glucopyranose 6-phosphate + AMP + H+ in the cytosol. ADP:D-glucose 6-phosphotransferase, encoded by (PYU1_T001196) or (PYU1_T003823).